L-glutamate degradation IV

Organism: Zea mays
Source: CornCyc table of 20230103 (computationally predicted pathway/genome database)

Identifier: PWY-4321
Synonyms: GABA shunt; 4-aminobutyrate shunt; γ-aminobutyrate shunt
Pathway class: L-glutamate Degradation
Evidence in the reference record: computational

Summary (from the reference record of this pathway):
4-aminobutanoate (GABA) is the major inhibitory neurotransmitter in the mammalian brain. Recent findings suggest that GABA has a role as a signal molecule in plants as well [PMID 15003233]. In both animals and plants GABA is produced by the cytosolic enzyme glutamate decarboxylase. GABA is degraded to succinate by the enzymes γ-aminobutyrate transaminase and NAD-dependent succinate semialdehyde dehydrogenase. The transamination of (GABA) with 2-oxoglutarate to form succinate semialdehyde was first discovered in mammalian brain [PMID 13044808]. The action of these three enzymes combined defines a short pathway known as the GABA shunt, since it channels glutamate into the the TCA cycle I (prokaryotic) bypassing two steps of that cycle. This eukaryotic pathway starts at the cytosol, where GABA is formed from glutamate. GABA then enters the mytochondrion, where the other two enzymes operate [PMID 15003233]. An alternative route of converting succinic semialdehyde is via the cytosolic enzyme γ-hydroxybutyrate dehydrogenase. The role of the alternative product 4-hydroxybutyrate in plants is unclear. While mammals only have 2-oxoglutarate-dependent GABA-transaminase (see GABA shunt), both 2-oxoglutarate-dependent and pyruvate-dependent GABA-transaminase activities have been detected in crude plant extracts. The physiological roles and significance of this pathway include: 1) Assimilates carbons from glutamate to succinate which then enters the TCA cycle and thus functions as part of the mechanism plants use to maintain the carbon-nitrogen balance; 2) Protects plants from oxidative stress by providing the mitochondrial respiratory chain with NADH and succinate, generated in the succinic semialdehyde dehydrogenase reaction; 3) Glutamate decarboxylase (GAD) is activated by acidic pH, and that the reaction catalyzed by GAD removes protons suggesting the pathway may also regulate the cytosolic pH balance; 4) The intermediate metabolite γ-aminobutyrate (GABA) is speculated to function as a nitrogen storage form, a deterrent of plant pathogen, an osmo-regulator, and a plant signal molecule involved in pollen tube growth. For a comprehensive review see [PMID 15003233].

Reaction steps:
1. L-glutamate + H+ => 4-aminobutanoate + CO2 (EC 4.1.1.15; GLUTDECARBOX-RXN)
   enzyme: glutamate decarboxylase A, encoded by Zm00001eb037690, Zm00001eb055490, Zm00001eb081550, Zm00001eb081600, Zm00001eb399220
2. 4-aminobutanoate + 2-oxoglutarate => succinate semialdehyde + L-glutamate (EC 2.6.1.19; GABATRANSAM-RXN)
   enzyme: 4-aminobutyrate aminotransferase, encoded by Zm00001eb070860, Zm00001eb091810, Zm00001eb093190, Zm00001eb134040, Zm00001eb171190, Zm00001eb187830, Zm00001eb193020, Zm00001eb233590, Zm00001eb233600, Zm00001eb281980, Zm00001eb307840, Zm00001eb339140, Zm00001eb361930, Zm00001eb430840
3. H+ + NADPH + succinate semialdehyde => NADP+ + 4-hydroxybutanoate (EC 1.1.1; RXN-11002)
   enzyme: succinate semialdehyde reductase (NADPH), encoded by Zm00001eb174190, Zm00001eb182460, Zm00001eb260390, Zm00001eb270900, Zm00001eb282680
4. 4-aminobutanoate + pyruvate => succinate semialdehyde + L-alanine (EC 2.6.1.96; RXN-6902)
   enzyme: gamma aminobutyrate transaminase, encoded by Zm00001eb070860, Zm00001eb091810, Zm00001eb093190, Zm00001eb134040, Zm00001eb171190, Zm00001eb187830, Zm00001eb193020, Zm00001eb233590, Zm00001eb233600, Zm00001eb281980, Zm00001eb307840, Zm00001eb339140, Zm00001eb361930, Zm00001eb430840
   follows step 1
5. succinate semialdehyde + H2O + NAD+ => succinate + NADH + 2 H+ (EC 1.2.1.24; SUCCINATE-SEMIALDEHYDE-DEHYDROGENASE-RXN)
   enzyme: succinate semialdehyde dehydrogenase (NAD+), encoded by Zm00001eb182460, Zm00001eb207050, Zm00001eb233300
   follows step 2

Genes (26): Zm00001eb037690, Zm00001eb055490, Zm00001eb081550, Zm00001eb081600, Zm00001eb399220, Zm00001eb070860, Zm00001eb091810, Zm00001eb093190, Zm00001eb134040, Zm00001eb171190, Zm00001eb187830, Zm00001eb193020, Zm00001eb233590, Zm00001eb233600, Zm00001eb281980, Zm00001eb307840, Zm00001eb339140, Zm00001eb361930, Zm00001eb430840, Zm00001eb174190, Zm00001eb182460, Zm00001eb260390, Zm00001eb270900, Zm00001eb282680, Zm00001eb207050, Zm00001eb233300
